Organism: Arachis hypogaea

Inferred computationally, by protein orthology, from the curated rice pathway; names of forms and residue numbers follow that pathway's proteins.

Steps in order:

Step 1: pantoyl lactone+beta-alanine->pantothenate
Inputs: pantoyl lactone + b-Ala
Outputs: PanK
Location: cytosol
Catalysed by: Homologues of pantoate--beta-alanine ligase (LOC_OS03G63490.1), pantoate-beta-alanine ligase activity (EC 6.3.2.1)
Where:
  pantoyl lactone = (R)-pantolactone
  b-Ala = beta-alanine zwitterion
  PanK = (R)-pantothenate
  Homologues of pantoate--beta-alanine ligase (LOC_OS03G63490.1) = any of LOC112703405, LOC112770977, LOC112707870
Leads to: step 2

Step 2: Pantothenate kinase
Inputs: PanK + ATP
Outputs: ADP + PPanK
Location: cytosol
Catalysed by: Pantothenate kinase.
Where:
  PPanK = (R)-4'-phosphonatopantothenate(3-)
  Pantothenate kinase. = any of Homologues of pantothenate kinase 4 (LOC_OS06G21980.1), Homologues of pantothenate kinase (LOC_OS09G36270.1), Homologues of pantothenate kinase (LOC_OS09G32820.1)
  Homologues of pantothenate kinase 4 (LOC_OS06G21980.1) = any of LOC112711140, LOC112779997, arahy.Tifrunner.gnm2.ann2.Ah05g268900, arahy.Tifrunner.gnm2.ann2.Ah15g521900
  Homologues of pantothenate kinase (LOC_OS09G36270.1) = any of arahy.Tifrunner.gnm2.ann2.Ah13g321800, LOC112722312, arahy.Tifrunner.gnm2.ann2.Ah10g326000, arahy.Tifrunner.gnm2.ann2.Ah01g265000, arahy.Tifrunner.gnm2.ann2.Ah20g415500
  Homologues of pantothenate kinase (LOC_OS09G32820.1) = any of LOC112805102, LOC112722234
Follows, from another pathway: Pantoate--beta-alanine ligase

Genes (14): LOC112703405, LOC112707870, LOC112711140, LOC112722234, LOC112722312, LOC112770977, LOC112779997, LOC112805102, arahy.Tifrunner.gnm2.ann2.Ah01g265000, arahy.Tifrunner.gnm2.ann2.Ah05g268900, arahy.Tifrunner.gnm2.ann2.Ah10g326000, arahy.Tifrunner.gnm2.ann2.Ah13g321800, arahy.Tifrunner.gnm2.ann2.Ah15g521900, arahy.Tifrunner.gnm2.ann2.Ah20g415500

Pathway: Pantothenate and coenzyme A biosynthesis III
Plant Reactome R-AHY-1119394

Parent pathway: Cofactor biosyntheses